One subsystem of EMBL GEMs Vibrio tritonius JCM 16456, a genome-scale metabolic model of Vibrio tritonius JCM 16456: 111 reactions and 43 genes.
The model file names no subsystems; reactions are grouped by the subsystem or pathway that their identifiers have in BiGG, VMH, KEGG or MetaCyc, so a group may be only a fragment of its pathway.

1. 3-oxoacyl-[acyl-carrier-protein] reductase (n-C4:0), EC 1.1.1.100
   Acetoacetyl-ACP + H+ + Nicotinamide adenine dinucleotide phosphate - reduced <-> (3R)-3-Hydroxyacyl-[acyl-carrier protein] + Nicotinamide adenine dinucleotide phosphate  (cytosol)
   Genes: WP_068713783.1 or WP_068715884.1 or WP_068718563.1 or WP_068718914.1

2. 3-hydroxyacyl-[acyl-carrier-protein] dehydratase (n-C4:0), EC 4.2.1.58
   (3R)-3-Hydroxyacyl-[acyl-carrier protein] -> But-2-enoyl-[acyl-carrier protein] + H2O  (cytosol)
   Genes: WP_068712391.1 or WP_068713660.1

3. Enoyl-[acyl-carrier-protein] reductase (NADH) (n-C4:0), EC 2.3.1.-
   But-2-enoyl-[acyl-carrier protein] + H+ + Nicotinamide adenine dinucleotide - reduced -> Butyryl-ACP (n-C4:0ACP) + Nicotinamide adenine dinucleotide  (cytosol)

4. 3-oxoacyl-[acyl-carrier-protein] synthase (n-C6:0), EC 2.3.1.86
   Butyryl-ACP (n-C4:0ACP) + H+ + Malonyl-[acyl-carrier protein] -> 3-Oxohexanoyl-[acyl-carrier protein] + Acyl carrier protein + CO2  (cytosol)
   Genes: WP_068712620.1 or WP_068715886.1 or WP_068718194.1 or WP_068718411.1

5. 3-oxoacyl-[acyl-carrier-protein] reductase (n-C6:0), EC 2.3.1.86
   3-Oxohexanoyl-[acyl-carrier protein] + H+ + Nicotinamide adenine dinucleotide phosphate - reduced <-> (R)-3-Hydroxyhexanoyl-[acyl-carrier protein] + Nicotinamide adenine dinucleotide phosphate  (cytosol)
   Genes: WP_068713783.1 or WP_068715884.1 or WP_068718563.1 or WP_068718914.1

6. 3-hydroxyacyl-[acyl-carrier-protein] dehydratase (n-C6:0), EC 4.2.1.59
   (R)-3-Hydroxyhexanoyl-[acyl-carrier protein] -> H2O + Trans-Hex-2-enoyl-[acyl-carrier protein]  (cytosol)
   Genes: WP_068712391.1 or WP_068713660.1

7. Enoyl-[acyl-carrier-protein] reductase (NADH) (n-C6:0), EC 2.3.1.-
   H+ + Nicotinamide adenine dinucleotide - reduced + Trans-Hex-2-enoyl-[acyl-carrier protein] -> Hexanoyl-ACP (n-C6:0ACP) + Nicotinamide adenine dinucleotide  (cytosol)

8. 3-oxoacyl-[acyl-carrier-protein] synthase (n-C8:0), EC 2.3.1.86
   H+ + Hexanoyl-ACP (n-C6:0ACP) + Malonyl-[acyl-carrier protein] -> 3-Oxooctanoyl-[acyl-carrier protein] + Acyl carrier protein + CO2  (cytosol)
   Genes: WP_068712620.1 or WP_068715886.1 or WP_068718194.1 or WP_068718411.1

9. 3-oxoacyl-[acyl-carrier-protein] reductase (n-C8:0), EC 2.3.1.86
   3-Oxooctanoyl-[acyl-carrier protein] + H+ + Nicotinamide adenine dinucleotide phosphate - reduced <-> (R)-3-Hydroxyoctanoyl-[acyl-carrier protein] + Nicotinamide adenine dinucleotide phosphate  (cytosol)
   Genes: WP_068713783.1 or WP_068715884.1 or WP_068718563.1 or WP_068718914.1

10. 3-hydroxyacyl-[acyl-carrier-protein] dehydratase (n-C8:0), EC 4.2.1.59
   (R)-3-Hydroxyoctanoyl-[acyl-carrier protein] -> H2O + Trans-Oct-2-enoyl-[acyl-carrier protein]  (cytosol)
   Genes: WP_068712391.1 or WP_068713660.1

11. Enoyl-[acyl-carrier-protein] reductase (NADPH) (n-C8:0), EC 2.3.1.86
   H+ + Nicotinamide adenine dinucleotide phosphate - reduced + Trans-Oct-2-enoyl-[acyl-carrier protein] -> Nicotinamide adenine dinucleotide phosphate + Octanoyl-ACP (n-C8:0ACP)  (cytosol)

12. 3-oxoacyl-[acyl-carrier-protein] synthase (n-C10:0), EC 2.3.1.86
   H+ + Malonyl-[acyl-carrier protein] + Octanoyl-ACP (n-C8:0ACP) -> 3-Oxodecanoyl-[acyl-carrier protein] + Acyl carrier protein + CO2  (cytosol)
   Genes: WP_068712620.1 or WP_068715886.1 or WP_068718194.1 or WP_068718411.1

13. 3-oxoacyl-[acyl-carrier-protein] reductase (n-C10:0), EC 2.3.1.86
   3-Oxodecanoyl-[acyl-carrier protein] + H+ + Nicotinamide adenine dinucleotide phosphate - reduced <-> (R)-3-Hydroxydecanoyl-[acyl-carrier protein] + Nicotinamide adenine dinucleotide phosphate  (cytosol)
   Genes: WP_068713783.1 or WP_068715884.1 or WP_068718563.1 or WP_068718914.1

14. 3-hydroxyacyl-[acyl-carrier-protein] dehydratase (n-C10:0), EC 4.2.1.59
   (R)-3-Hydroxydecanoyl-[acyl-carrier protein] -> H2O + Trans-Dec-2-enoyl-[acyl-carrier protein]  (cytosol)
   Genes: WP_068712391.1 or WP_068713660.1

15. Trans-2-decenoyl-ACP isomerase
   Trans-Dec-2-enoyl-[acyl-carrier protein] <-> Cis-dec-3-enoyl-[acyl-carrier protein] (n-C10:1)  (cytosol)
   Genes: WP_068713660.1

16. 3-oxoacyl-[acyl-carrier-protein] synthase (n-C12:1), EC 2.3.1.41
   Cis-dec-3-enoyl-[acyl-carrier protein] (n-C10:1) + H+ + Malonyl-[acyl-carrier protein] -> 3-oxo-cis-dodec-5-enoyl-[acyl-carrier protein] + Acyl carrier protein + CO2  (cytosol)
   Genes: WP_068712620.1 or WP_068718194.1 or WP_068718411.1

17. 3-oxoacyl-[acyl-carrier-protein] reductase (n-C12:1), EC 1.1.1.100
   3-oxo-cis-dodec-5-enoyl-[acyl-carrier protein] + H+ + Nicotinamide adenine dinucleotide phosphate - reduced -> (R)-3-hydroxy-cis-dodec-5-enoyl-[acyl-carrier protein] + Nicotinamide adenine dinucleotide phosphate  (cytosol)
   Genes: WP_068713783.1 or WP_068715884.1 or WP_068718563.1 or WP_068718914.1

18. 3-hydroxyacyl-[acyl-carrier-protein] dehydratase (n-C12:1), EC 4.2.1.61
   (R)-3-hydroxy-cis-dodec-5-enoyl-[acyl-carrier protein] -> H2O + Trans-3-cis-5-dodecenoyl-[acyl-carrier protein]  (cytosol)
   Genes: WP_068712391.1 or WP_068713660.1

19. Enoyl-[acyl-carrier-protein] reductase (NADH) (n-C12:1), EC 1.3.1.9
   H+ + Nicotinamide adenine dinucleotide - reduced + Trans-3-cis-5-dodecenoyl-[acyl-carrier protein] -> Cis-dodec-5-enoyl-[acyl-carrier protein] (n-C12:1) + Nicotinamide adenine dinucleotide  (cytosol)

20. 3-oxoacyl-[acyl-carrier-protein] synthase (n-C14:1), EC 2.3.1.41
   Cis-dodec-5-enoyl-[acyl-carrier protein] (n-C12:1) + H+ + Malonyl-[acyl-carrier protein] -> 3-oxo-cis-myristol-7-eoyl-[acyl-carrier protein] + Acyl carrier protein + CO2  (cytosol)
   Genes: WP_068712620.1 or WP_068718194.1 or WP_068718411.1

21. 3-oxoacyl-[acyl-carrier-protein] reductase (n-C14:1), EC 1.1.1.100
   3-oxo-cis-myristol-7-eoyl-[acyl-carrier protein] + H+ + Nicotinamide adenine dinucleotide phosphate - reduced -> (R)-3-hydroxy-cis-myristol-7-eoyl-[acyl-carrier protein] + Nicotinamide adenine dinucleotide phosphate  (cytosol)
   Genes: WP_068713783.1 or WP_068715884.1 or WP_068718563.1 or WP_068718914.1

22. 3-hydroxyacyl-[acyl-carrier-protein] dehydratase (n-C14:1), EC 4.2.1.61
   (R)-3-hydroxy-cis-myristol-7-eoyl-[acyl-carrier protein] -> H2O + Trans-3-cis-7-myristoleoyl-[acyl-carrier protein]  (cytosol)
   Genes: WP_068712391.1 or WP_068713660.1

23. Enoyl-[acyl-carrier-protein] reductase (NADH) (n-C14:1), EC 1.3.1.9
   H+ + Nicotinamide adenine dinucleotide - reduced + Trans-3-cis-7-myristoleoyl-[acyl-carrier protein] -> Nicotinamide adenine dinucleotide + Cis-tetradec-7-enoyl-[acyl-carrier protein] (n-C14:1)  (cytosol)

24. 3-oxoacyl-[acyl-carrier-protein] synthase (n-C16:1), EC 2.3.1.41
   H+ + Malonyl-[acyl-carrier protein] + Cis-tetradec-7-enoyl-[acyl-carrier protein] (n-C14:1) -> 3-oxo-cis-palm-9-eoyl-[acyl-carrier protein] + Acyl carrier protein + CO2  (cytosol)
   Genes: WP_068712620.1 or WP_068718194.1 or WP_068718411.1

25. 3-oxoacyl-[acyl-carrier-protein] reductase (n-C16:1), EC 1.1.1.100
   3-oxo-cis-palm-9-eoyl-[acyl-carrier protein] + H+ + Nicotinamide adenine dinucleotide phosphate - reduced -> (R)-3-hydroxy-cis-palm-9-eoyl-[acyl-carrier protein] + Nicotinamide adenine dinucleotide phosphate  (cytosol)
   Genes: WP_068713783.1 or WP_068715884.1 or WP_068718563.1 or WP_068718914.1

26. 3-hydroxyacyl-[acyl-carrier-protein] dehydratase (n-C16:1), EC 4.2.1.61
   (R)-3-hydroxy-cis-palm-9-eoyl-[acyl-carrier protein] -> H2O + Trans-3-cis-9-palmitoleoyl-[acyl-carrier protein]  (cytosol)
   Genes: WP_068712391.1 or WP_068713660.1

27. Enoyl-[acyl-carrier-protein] reductase (NADH) (n-C16:1), EC 1.3.1.9
   H+ + Nicotinamide adenine dinucleotide - reduced + Trans-3-cis-9-palmitoleoyl-[acyl-carrier protein] -> Cis-hexadec-9-enoyl-[acyl-carrier protein] (n-C16:1) + Nicotinamide adenine dinucleotide  (cytosol)

28. 3-oxoacyl-[acyl-carrier-protein] synthase (n-C18:1), EC 2.3.1.179
   H+ + Cis-hexadec-9-enoyl-[acyl-carrier protein] (n-C16:1) + Malonyl-[acyl-carrier protein] -> 3-oxo-cis-vacc-11-enoyl-[acyl-carrier protein] + Acyl carrier protein + CO2  (cytosol)
   Genes: WP_068712620.1 or WP_068715886.1 or WP_068718194.1 or WP_068718411.1

29. 3-oxoacyl-[acyl-carrier-protein] reductase (n-C18:1), EC 1.1.1.100
   3-oxo-cis-vacc-11-enoyl-[acyl-carrier protein] + H+ + Nicotinamide adenine dinucleotide phosphate - reduced -> (R)-3-hydroxy-cis-vacc-11-enoyl-[acyl-carrier protein] + Nicotinamide adenine dinucleotide phosphate  (cytosol)
   Genes: WP_068713783.1 or WP_068715884.1 or WP_068718563.1 or WP_068718914.1

30. 3-hydroxyacyl-[acyl-carrier-protein] dehydratase (n-C18:1), EC 4.2.1.61
   (R)-3-hydroxy-cis-vacc-11-enoyl-[acyl-carrier protein] -> H2O + Trans-3-cis-11-vacceoyl-[acyl-carrier protein]  (cytosol)
   Genes: WP_068712391.1 or WP_068713660.1

31. Enoyl-[acyl-carrier-protein] reductase (NADH) (n-C18:1), EC 1.3.1.9
   H+ + Nicotinamide adenine dinucleotide - reduced + Trans-3-cis-11-vacceoyl-[acyl-carrier protein] -> Nicotinamide adenine dinucleotide + Cis-octadec-11-enoyl-[acyl-carrier protein] (n-C18:1)  (cytosol)

32. Acyl-[acyl-carrier-protein] synthetase (n-C14:0), EC 6.2.1.20
   Acyl carrier protein + ATP + Tetradecanoate (n-C14:0) -> AMP + Myristoyl-ACP (n-C14:0ACP) + Diphosphate  (cytosol)
   Genes: WP_068713452.1 or WP_068715856.1

33. 3-oxoacyl-[acyl-carrier-protein] synthase (n-C16:0), EC 2.3.1.86
   H+ + Malonyl-[acyl-carrier protein] + Myristoyl-ACP (n-C14:0ACP) -> 3-Oxohexadecanoyl-[acyl-carrier protein] + Acyl carrier protein + CO2  (cytosol)
   Genes: WP_068712620.1 or WP_068715886.1 or WP_068718194.1 or WP_068718411.1

34. 3-oxoacyl-[acyl-carrier-protein] reductase (n-C16:0), EC 2.3.1.86
   3-Oxohexadecanoyl-[acyl-carrier protein] + H+ + Nicotinamide adenine dinucleotide phosphate - reduced <-> R-3-hydroxypalmitoyl-[acyl-carrier protein] + Nicotinamide adenine dinucleotide phosphate  (cytosol)
   Genes: WP_068713783.1 or WP_068715884.1 or WP_068718563.1 or WP_068718914.1

35. 3-hydroxyacyl-[acyl-carrier-protein] dehydratase (n-C16:0), EC 4.2.1.59
   R-3-hydroxypalmitoyl-[acyl-carrier protein] -> H2O + Trans-Hexadec-2-enoyl-[acyl-carrier protein]  (cytosol)
   Genes: WP_068712391.1 or WP_068713660.1

36. Enoyl-[acyl-carrier-protein] reductase (NADPH) (n-C16:0), EC 1.3.1.10
   H+ + Nicotinamide adenine dinucleotide phosphate - reduced + Trans-Hexadec-2-enoyl-[acyl-carrier protein] -> Nicotinamide adenine dinucleotide phosphate + Palmitoyl-ACP (n-C16:0ACP)  (cytosol)

37. 3-oxoacyl-[acyl-carrier-protein] synthase (n-C18:0), EC 2.3.1.41
   H+ + Malonyl-[acyl-carrier protein] + Palmitoyl-ACP (n-C16:0ACP) -> 3-Oxooctadecanoyl-[acyl-carrier protein] + Acyl carrier protein + CO2  (cytosol)
   Genes: WP_068712620.1 or WP_068715886.1 or WP_068718194.1 or WP_068718411.1

38. 3-oxoacyl-[acyl-carrier-protein] reductase (n-C18:0), EC 1.1.1.100
   3-Oxooctadecanoyl-[acyl-carrier protein] + H+ + Nicotinamide adenine dinucleotide phosphate - reduced <-> (R)-3-Hydroxyoctadecanoyl-[acyl-carrier protein] + Nicotinamide adenine dinucleotide phosphate  (cytosol)
   Genes: WP_068713783.1 or WP_068715884.1 or WP_068718563.1 or WP_068718914.1

39. 3-hydroxyacyl-[acyl-carrier-protein] dehydratase (n-C18:0), EC 4.2.1.61
   (R)-3-Hydroxyoctadecanoyl-[acyl-carrier protein] -> H2O + Trans-octadec-2-enoyl-[acyl-carrier protein]  (cytosol)
   Genes: WP_068712391.1 or WP_068713660.1

40. Enoyl-[acyl-carrier-protein] reductase (NADH) (n-C18:0), EC 1.3.1.9
   H+ + Nicotinamide adenine dinucleotide - reduced + Trans-octadec-2-enoyl-[acyl-carrier protein] -> Nicotinamide adenine dinucleotide + Octadecanoyl-ACP (n-C18:0ACP)  (cytosol)

41. Acyl-[acyl-carrier-protein] synthetase  (n-C14:1), EC 6.2.1.20
   Acyl carrier protein + ATP + Tetradecenoate (n-C14:1) -> AMP + Diphosphate + Cis-tetradec-7-enoyl-[acyl-carrier protein] (n-C14:1)  (cytosol)
   Genes: WP_068713452.1 or WP_068715856.1

42. Fatty-acyl-ACP hydrolase, EC 3.1.2.14
   H2O + Cis-tetradec-7-enoyl-[acyl-carrier protein] (n-C14:1) -> Acyl carrier protein + H+ + Tetradecenoate (n-C14:1)  (cytosol)
   Genes: WP_068718287.1

43. Acyl-[acyl-carrier-protein] synthetase  (n-C16:0), EC 6.2.1.20
   Acyl carrier protein + ATP + Hexadecanoate (n-C16:0) -> AMP + Palmitoyl-ACP (n-C16:0ACP) + Diphosphate  (cytosol)
   Genes: WP_068713452.1 or WP_068715856.1

44. Fatty-acyl-ACP hydrolase, EC 3.1.2.14
   H2O + Palmitoyl-ACP (n-C16:0ACP) -> Acyl carrier protein + H+ + Hexadecanoate (n-C16:0)  (cytosol)
   Genes: WP_068718287.1

45. Acyl-[acyl-carrier-protein] synthetase  (n-C16:1)
   Acyl carrier protein + ATP + Hexadecenoate (n-C16:1) -> AMP + Cis-hexadec-9-enoyl-[acyl-carrier protein] (n-C16:1) + Diphosphate  (cytosol)
   Genes: WP_068713452.1 or WP_068715856.1

46. Fatty-acyl-ACP hydrolase, EC 3.1.2.14
   H2O + Cis-hexadec-9-enoyl-[acyl-carrier protein] (n-C16:1) -> Acyl carrier protein + H+ + Hexadecenoate (n-C16:1)  (cytosol)
   Genes: WP_068718287.1

47. Acyl-[acyl-carrier-protein] synthetase  (n-C18:1)
   Acyl carrier protein + ATP + Octadecenoate (n-C18:1) -> AMP + Cis-octadec-11-enoyl-[acyl-carrier protein] (n-C18:1) + Diphosphate  (cytosol)
   Genes: WP_068713452.1 or WP_068715856.1

48. Acyl-[acyl-carrier-protein] synthetase  (n-C18:0), EC 6.2.1.20
   Acyl carrier protein + ATP + Octadecanoate (n-C18:0) -> AMP + Octadecanoyl-ACP (n-C18:0ACP) + Diphosphate  (cytosol)
   Genes: WP_068713452.1 or WP_068715856.1

49. Acyl-[acyl-carrier-protein] synthetase  (n-C12:0), EC 6.2.1.
   Acyl carrier protein + ATP + Dodecanoate (n-C12:0) -> AMP + Dodecanoyl-ACP (n-C12:0ACP) + Diphosphate  (cytosol)
   Genes: WP_068713452.1 or WP_068715856.1

50. 3-oxoacyl-[acyl-carrier-protein] synthase (n-C14:0), EC 2.3.1.86
   Dodecanoyl-ACP (n-C12:0ACP) + H+ + Malonyl-[acyl-carrier protein] -> 3-Oxotetradecanoyl-[acyl-carrier protein] + Acyl carrier protein + CO2  (cytosol)
   Genes: WP_068712620.1 or WP_068715886.1 or WP_068718194.1 or WP_068718411.1

51. 3-oxoacyl-[acyl-carrier-protein] reductase (n-C14:0), EC 2.3.1.86
   3-Oxotetradecanoyl-[acyl-carrier protein] + H+ + Nicotinamide adenine dinucleotide phosphate - reduced <-> (R)-3-Hydroxytetradecanoyl-[acyl-carrier protein] + Nicotinamide adenine dinucleotide phosphate  (cytosol)
   Genes: WP_068713783.1 or WP_068715884.1 or WP_068718563.1 or WP_068718914.1

52. 3-hydroxyacyl-[acyl-carrier-protein] dehydratase (n-C14:0), EC 4.2.1.59
   (R)-3-Hydroxytetradecanoyl-[acyl-carrier protein] -> H2O + Trans-Tetradec-2-enoyl-[acyl-carrier protein]  (cytosol)
   Genes: WP_068712391.1 or WP_068713660.1

53. Enoyl-[acyl-carrier-protein] reductase (NADPH) (n-C14:0), EC 2.3.1.86
   H+ + Nicotinamide adenine dinucleotide phosphate - reduced + Trans-Tetradec-2-enoyl-[acyl-carrier protein] -> Myristoyl-ACP (n-C14:0ACP) + Nicotinamide adenine dinucleotide phosphate  (cytosol)

54. Fatty-acyl-ACP hydrolase, EC 3.1.2.14
   H2O + Myristoyl-ACP (n-C14:0ACP) -> Acyl carrier protein + H+ + Tetradecanoate (n-C14:0)  (cytosol)
   Genes: WP_068718287.1

55. Acyl-[acyl-carrier-protein] synthetase  (n-C10:0), EC 6.2.1.20
   Acyl carrier protein + ATP + Decanoate (n-C10:0) -> AMP + Decanoyl-ACP (n-C10:0ACP) + Diphosphate  (cytosol)
   Genes: WP_068713452.1 or WP_068715856.1

56. 3-oxoacyl-[acyl-carrier-protein] synthase (n-C12:0), EC 2.3.1.86
   Decanoyl-ACP (n-C10:0ACP) + H+ + Malonyl-[acyl-carrier protein] -> 3-Oxododecanoyl-[acyl-carrier protein] + Acyl carrier protein + CO2  (cytosol)
   Genes: WP_068712620.1 or WP_068715886.1 or WP_068718194.1 or WP_068718411.1

57. 3-oxoacyl-[acyl-carrier-protein] reductase (n-C12:0), EC 2.3.1.86
   3-Oxododecanoyl-[acyl-carrier protein] + H+ + Nicotinamide adenine dinucleotide phosphate - reduced <-> (R)-3-Hydroxydodecanoyl-[acyl-carrier protein] + Nicotinamide adenine dinucleotide phosphate  (cytosol)
   Genes: WP_068713783.1 or WP_068715884.1 or WP_068718563.1 or WP_068718914.1

58. 3-hydroxyacyl-[acyl-carrier-protein] dehydratase (n-C12:0), EC 4.2.1.59
   (R)-3-Hydroxydodecanoyl-[acyl-carrier protein] -> H2O + Trans-Dodec-2-enoyl-[acyl-carrier protein]  (cytosol)
   Genes: WP_068712391.1 or WP_068713660.1

59. Enoyl-[acyl-carrier-protein] reductase (NADH) (n-C12:0), EC 2.3.1.-
   H+ + Nicotinamide adenine dinucleotide - reduced + Trans-Dodec-2-enoyl-[acyl-carrier protein] -> Dodecanoyl-ACP (n-C12:0ACP) + Nicotinamide adenine dinucleotide  (cytosol)

60. Fatty-acyl-ACP hydrolase, EC 3.1.2.21
   Dodecanoyl-ACP (n-C12:0ACP) + H2O -> Acyl carrier protein + Dodecanoate (n-C12:0) + H+  (cytosol)
   Genes: WP_068718287.1

61. Acyl-[acyl-carrier-protein] synthetase  (n-C8:0), EC 6.2.1.
   Acyl carrier protein + ATP + Octanoate (n-C8:0) -> AMP + Octanoyl-ACP (n-C8:0ACP) + Diphosphate  (cytosol)
   Genes: WP_068713452.1 or WP_068715856.1

62. Fatty-acyl-ACP hydrolase, EC 3.1.2.21
   H2O + Octanoyl-ACP (n-C8:0ACP) -> Acyl carrier protein + H+ + Octanoate (n-C8:0)  (cytosol)
   Genes: WP_068718287.1

63. Fatty-acyl-ACP hydrolase, EC 3.1.2.21
   Decanoyl-ACP (n-C10:0ACP) + H2O -> Acyl carrier protein + Decanoate (n-C10:0) + H+  (cytosol)
   Genes: WP_068718287.1

64. D-alanine-D-alanine ligase (reversible), EC 6.3.2.4
   2 D-Alanine + ATP <-> ADP + D-Alanyl-D-alanine + H+ + Phosphate  (cytosol)
   Genes: WP_068717586.1

65. UDP-N-acetylmuramoyl-L-alanyl-D-glutamyl-meso-2,6-diaminopimeloyl-D-alanyl-D-alanine synthetase, EC 6.3.2.10
   D-Alanyl-D-alanine + ATP + UDP-N-acetylmuramoyl-L-alanyl-D-gamma-glutamyl-meso-2,6-diaminopimelate -> ADP + H+ + Phosphate + UDP-N-acetylmuramoyl-L-alanyl-D-glutamyl-meso-2,6-diaminopimeloyl-D-alanyl-D-alanine  (cytosol)
   Genes: WP_068712143.1

66. Phospho-N-acetylmuramoyl-pentapeptide-transferase (meso-2,6-diaminopimelate), EC 2.7.8.13
   Undecaprenyl phosphate + UDP-N-acetylmuramoyl-L-alanyl-D-glutamyl-meso-2,6-diaminopimeloyl-D-alanyl-D-alanine -> Undecaprenyl-diphospho-N-acetylmuramoyl-L-alanyl-D-glutamyl-meso-2,6-diaminopimeloyl-D-alanyl-D-alanine + UMP  (cytosol)
   Genes: WP_068712144.1

67. UDP-N-acetylglucosamine-N-acetylmuramyl-(pentapeptide)pyrophosphoryl-undecaprenol N-acetylglucosamine transferase, EC 2.4.1.227
   UDP-N-acetyl-D-glucosamine + Undecaprenyl-diphospho-N-acetylmuramoyl-L-alanyl-D-glutamyl-meso-2,6-diaminopimeloyl-D-alanyl-D-alanine -> H+ + Undecaprenyl-diphospho-N-acetylmuramoyl-(N-acetylglucosamine)-L-ala-D-glu-meso-2,6-diaminopimeloyl-D-ala-D-ala + UDP  (cytosol)
   Genes: WP_068712152.1

68. Ethanolamine ammonia-lyase, EC 4.3.1.7
   Ethanolamine -> Acetaldehyde + Ammonium  (cytosol)
   Genes: WP_068718008.1 and WP_068719081.1

69. Fatty-acid-CoA ligase (decanoate transport via vectoral Co-A coupling)
   ATP [cytosol] + Coenzyme A [cytosol] + Decanoate (n-C10:0) [periplasm] + H+ [periplasm] -> AMP [cytosol] + Decanoyl-CoA (n-C10:0CoA) [cytosol] + H+ [cytosol] + Diphosphate [cytosol]
   Genes: WP_068714179.1 or WP_068715856.1

70. Fatty-acid-CoA thioesterase (decanoate), EC 3.1.2.2
   Decanoyl-CoA (n-C10:0CoA) + H2O -> Coenzyme A + Decanoate (n-C10:0) + H+  (cytosol)
   Genes: WP_068712870.1

71. Fatty-acid-CoA ligase (dodecanoate transport via vectoral Co-A coupling)
   ATP [cytosol] + Coenzyme A [cytosol] + Dodecanoate (n-C12:0) [periplasm] + H+ [periplasm] -> AMP [cytosol] + Dodecanoyl-CoA (n-C12:0CoA) [cytosol] + H+ [cytosol] + Diphosphate [cytosol]
   Genes: WP_068714179.1 or WP_068715856.1

72. Fatty-acid-CoA thioesterase (dodecanoate), EC 3.1.2.2
   Dodecanoyl-CoA (n-C12:0CoA) + H2O -> Coenzyme A + Dodecanoate (n-C12:0) + H+  (cytosol)
   Genes: WP_068712870.1

73. Fatty-acid-CoA ligase (tetradecanoate transport via vectoral Co-A coupling)
   ATP [cytosol] + Coenzyme A [cytosol] + H+ [periplasm] + Tetradecanoate (n-C14:0) [periplasm] -> AMP [cytosol] + H+ [cytosol] + Diphosphate [cytosol] + Tetradecanoyl-CoA (n-C14:0CoA) [cytosol]
   Genes: WP_068714179.1 or WP_068715856.1

74. Fatty-acid-CoA thioesterase (tetradecanoate), EC 3.1.2.2
   H2O + Tetradecanoyl-CoA (n-C14:0CoA) -> Coenzyme A + H+ + Tetradecanoate (n-C14:0)  (cytosol)
   Genes: WP_068712870.1 or WP_068718579.1

75. Fatty-acid-CoA ligase (tetradecenoate transport via vectoral Co-A coupling)
   ATP [cytosol] + Coenzyme A [cytosol] + H+ [periplasm] + Tetradecenoate (n-C14:1) [periplasm] -> AMP [cytosol] + H+ [cytosol] + Diphosphate [cytosol] + Tetradecenoyl-CoA (n-C14:1CoA) [cytosol]
   Genes: WP_068714179.1 or WP_068715856.1

76. Fatty-acid-CoA thioesterase (tetradecenoate)
   H2O + Tetradecenoyl-CoA (n-C14:1CoA) -> Coenzyme A + H+ + Tetradecenoate (n-C14:1)  (cytosol)
   Genes: WP_068712870.1

77. Fatty-acid-CoA ligase (hexadecanoate transport via vectoral Co-A coupling)
   ATP [cytosol] + Coenzyme A [cytosol] + H+ [periplasm] + Hexadecanoate (n-C16:0) [periplasm] -> AMP [cytosol] + H+ [cytosol] + Palmitoyl-CoA (n-C16:0CoA) [cytosol] + Diphosphate [cytosol]
   Genes: WP_068714179.1 or WP_068715856.1

78. Fatty-acid-CoA thioesterase (hexadecanoate), EC 3.1.2.22
   H2O + Palmitoyl-CoA (n-C16:0CoA) -> Coenzyme A + H+ + Hexadecanoate (n-C16:0)  (cytosol)
   Genes: WP_068712870.1 or WP_068718579.1

79. Fatty-acid-CoA ligase (hexadecenoate transport via vectoral Co-A coupling)
   ATP [cytosol] + Coenzyme A [cytosol] + H+ [periplasm] + Hexadecenoate (n-C16:1) [periplasm] -> AMP [cytosol] + H+ [cytosol] + Hexadecenoyl-CoA (n-C16:1CoA) [cytosol] + Diphosphate [cytosol]
   Genes: WP_068714179.1 or WP_068715856.1

80. Fatty-acid-CoA thioesterase (hexadecenoate)
   H2O + Hexadecenoyl-CoA (n-C16:1CoA) -> Coenzyme A + H+ + Hexadecenoate (n-C16:1)  (cytosol)
   Genes: WP_068712870.1 or WP_068718579.1

81. Fatty-acid-CoA ligase (octadecanoate transport via vectoral Co-A coupling)
   ATP [cytosol] + Coenzyme A [cytosol] + H+ [periplasm] + Octadecanoate (n-C18:0) [periplasm] -> AMP [cytosol] + H+ [cytosol] + Diphosphate [cytosol] + Stearoyl-CoA (n-C18:0CoA) [cytosol]
   Genes: WP_068714179.1 or WP_068715856.1

82. Fatty-acid-CoA thioesterase (octadecanoate), EC 3.1.2.2
   H2O + Stearoyl-CoA (n-C18:0CoA) -> Coenzyme A + H+ + Octadecanoate (n-C18:0)  (cytosol)
   Genes: WP_068712870.1

83. Fatty-acid-CoA ligase (octadecenoate transport via vectoral Co-A coupling)
   ATP [cytosol] + Coenzyme A [cytosol] + H+ [periplasm] + Octadecenoate (n-C18:1) [periplasm] -> AMP [cytosol] + H+ [cytosol] + Octadecenoyl-CoA (n-C18:1CoA) [cytosol] + Diphosphate [cytosol]
   Genes: WP_068714179.1 or WP_068715856.1

84. Fatty-acid-CoA thioesterase (octadecenoate)
   H2O + Octadecenoyl-CoA (n-C18:1CoA) -> Coenzyme A + H+ + Octadecenoate (n-C18:1)  (cytosol)
   Genes: WP_068712870.1

85. Fatty-acid-CoA ligase (hexanoate transport via vectoral Co-A coupling)
   ATP [cytosol] + Coenzyme A [cytosol] + H+ [periplasm] + Hexanoate (n-C6:0) [periplasm] -> AMP [cytosol] + H+ [cytosol] + Hexanoyl-CoA (n-C6:0CoA) [cytosol] + Diphosphate [cytosol]
   Genes: WP_068714179.1 or WP_068715856.1

86. Fatty-acid-CoA thioesterase (hexanoate)
   H2O + Hexanoyl-CoA (n-C6:0CoA) -> Coenzyme A + H+ + Hexanoate (n-C6:0)  (cytosol)
   Genes: WP_068712870.1

87. Fatty-acid-CoA ligase (octanoate transport via vectoral Co-A coupling)
   ATP [cytosol] + Coenzyme A [cytosol] + H+ [periplasm] + Octanoate (n-C8:0) [periplasm] -> AMP [cytosol] + H+ [cytosol] + Octanoyl-CoA (n-C8:0CoA) [cytosol] + Diphosphate [cytosol]
   Genes: WP_068714179.1 or WP_068715856.1

88. Fatty-acid-CoA thioesterase (octanoate)
   H2O + Octanoyl-CoA (n-C8:0CoA) -> Coenzyme A + H+ + Octanoate (n-C8:0)  (cytosol)
   Genes: WP_068712870.1

89. Glucosamine-1-phosphate N-acetyltransferase, EC 2.3.1.157
   Acetyl-CoA + D-Glucosamine 1-phosphate -> N-Acetyl-D-glucosamine 1-phosphate + Coenzyme A + H+  (cytosol)
   Genes: WP_068715792.1

90. UDP-N-acetylglucosamine diphosphorylase, EC 2.7.7.23
   N-Acetyl-D-glucosamine 1-phosphate + H+ + UTP -> Diphosphate + UDP-N-acetyl-D-glucosamine  (cytosol)
   Genes: WP_068715792.1

91. UDP-N-acetylglucosamine 1-carboxyvinyltransferase, EC 2.5.1.7
   Phosphoenolpyruvate + UDP-N-acetyl-D-glucosamine -> Phosphate + UDP-N-acetyl-3-O-(1-carboxyvinyl)-D-glucosamine  (cytosol)
   Genes: WP_068715186.1

92. UDP-N-acetylenolpyruvoylglucosamine reductase, EC 1.3.1.98
   H+ + Nicotinamide adenine dinucleotide phosphate - reduced + UDP-N-acetyl-3-O-(1-carboxyvinyl)-D-glucosamine -> Nicotinamide adenine dinucleotide phosphate + UDP-N-acetylmuramate  (cytosol)
   Genes: WP_068711687.1

93. UDP-N-acetylmuramoyl-L-alanine synthetase, EC 6.3.2.8
   L-Alanine + ATP + UDP-N-acetylmuramate -> ADP + H+ + Phosphate + UDP-N-acetylmuramoyl-L-alanine  (cytosol)
   Genes: WP_068712153.1

94. UDP-N-acetylmuramoyl-L-alanyl-D-glutamate synthetase, EC 6.3.2.9
   ATP + D-Glutamate + UDP-N-acetylmuramoyl-L-alanine -> ADP + H+ + Phosphate + UDP-N-acetylmuramoyl-L-alanyl-D-glutamate  (cytosol)
   Genes: WP_068712149.1

95. UDP-N-acetylmuramoyl-L-alanyl-D-glutamyl-meso-2,6-diaminopimelate synthetase, EC 6.3.2.13
   Meso-2,6-Diaminoheptanedioate + ATP + UDP-N-acetylmuramoyl-L-alanyl-D-glutamate -> ADP + H+ + Phosphate + UDP-N-acetylmuramoyl-L-alanyl-D-gamma-glutamyl-meso-2,6-diaminopimelate  (cytosol)
   Genes: WP_068715852.1

96. Glucose-1-phosphate thymidylyltransferase, EC 2.7.7.24
   DTTP + D-Glucose 1-phosphate + H+ -> DTDPglucose + Diphosphate  (cytosol)
   Genes: WP_068711519.1

97. DTDPglucose 4,6-dehydratase, EC 4.2.1.46
   DTDPglucose -> DTDP-4-dehydro-6-deoxy-D-glucose + H2O  (cytosol)
   Genes: WP_068711517.1

98. DTDP-4-dehydrorhamnose 3,5-epimerase, EC 5.1.3.13
   DTDP-4-dehydro-6-deoxy-D-glucose -> DTDP-4-dehydro-6-deoxy-L-mannose  (cytosol)
   Genes: WP_068711521.1

99. DTDP-4-dehydrorhamnose reductase, EC 1.1.1.133
   DTDP-4-dehydro-6-deoxy-L-mannose + H+ + Nicotinamide adenine dinucleotide phosphate - reduced -> DTDP-L-rhamnose + Nicotinamide adenine dinucleotide phosphate  (cytosol)

100. UTP-glucose-1-phosphate uridylyltransferase (irreversible), EC 2.7.7.9
   D-Glucose 1-phosphate + H+ + UTP -> Diphosphate + UDPglucose  (cytosol)
   Genes: WP_068711811.1

101. UDPglucose 6-dehydrogenase, EC 1.1.1.22
   H2O + 2 Nicotinamide adenine dinucleotide + UDPglucose -> 3 H+ + 2 Nicotinamide adenine dinucleotide - reduced + UDP-D-glucuronate  (cytosol)
   Genes: WP_068711479.1

102. Glutamine-fructose-6-phosphate transaminase, EC 2.6.1.16
   D-Fructose 6-phosphate + L-Glutamine -> D-Glucosamine 6-phosphate + L-Glutamate  (cytosol)
   Genes: WP_068711975.1

103. Phosphoglucosamine mutase, EC 5.4.2.10
   D-Glucosamine 1-phosphate <-> D-Glucosamine 6-phosphate  (cytosol)
   Genes: WP_068711547.1 or WP_068714925.1

104. Glutamate racemase, EC 5.1.1.3
   D-Glutamate <-> L-Glutamate  (cytosol)
   Genes: WP_068715595.1

105. Mannose-1-phosphate guanylyltransferase (GDP), EC 2.7.7.22
   GDP + H+ + D-Mannose 1-phosphate -> GDP-D-mannose + Phosphate  (cytosol)
   Genes: WP_068713908.1 or WP_068715826.1

106. GDP-mannose mannosyl hydrolase
   GDP-D-mannose + H2O -> GDP + H+ + D-Mannose  (cytosol)
   Genes: WP_068711545.1

107. Myo-inositol 1-phosphatase, EC 3.1.3.25
   H2O + 1D-myo-Inositol 1-phosphate -> Myo-Inositol + Phosphate  (cytosol)
   Genes: WP_068714747.1

108. Phosphlipase A (phosphatidylethanolamine)
   H2O + 0.02 Phosphatidylethanolamine (ecoli) -> H+ + 0.36 Hexadecanoate (n-C16:0) + 0.07 Hexadecenoate (n-C16:1) + 0.5 Octadecenoate (n-C18:1) + 0.02 Tetradecanoate (n-C14:0) + 0.05 Tetradecenoate (n-C14:1) + 0.02 Acyl-glycerophosphoethanolamine (E.coli)  (cytosol)

109. Lysophospholipase L (acyl-glycerophosphoethanolamine)
   H2O + 0.02 Acyl-glycerophosphoethanolamine (E.coli) -> Sn-Glycero-3-phosphoethanolamine + H+ + 0.36 Hexadecanoate (n-C16:0) + 0.07 Hexadecenoate (n-C16:1) + 0.5 Octadecenoate (n-C18:1) + 0.02 Tetradecanoate (n-C14:0) + 0.05 Tetradecenoate (n-C14:1)  (cytosol)

110. Undecaprenyl-diphosphatase
   H2O + Undecaprenyl diphosphate -> H+ + Phosphate + Undecaprenyl phosphate  (cytosol)
   Genes: WP_068712057.1 or WP_082712333.1

111. Undecaprenyl-diphosphatase (periplasm)
   H2O + Undecaprenyl diphosphate -> H+ + Phosphate + Undecaprenyl phosphate  (extracellular space)
   Genes: WP_068712057.1

Genes: WP_068712391.1, WP_068713660.1, WP_068713783.1, WP_068715884.1, WP_068718563.1, WP_068718914.1, WP_068712620.1, WP_068715886.1, WP_068718194.1, WP_068718411.1, WP_068713452.1, WP_068715856.1, WP_068717586.1, WP_068718008.1, WP_068719081.1, WP_068718287.1, WP_068712870.1, WP_068718579.1, WP_068714179.1, WP_068715792.1, WP_068711519.1, WP_068711811.1, WP_068711545.1, WP_068711975.1, WP_068715595.1, WP_068713908.1, WP_068715826.1, WP_068714747.1, WP_068712144.1, WP_068711547.1, WP_068714925.1, WP_068711521.1, WP_068711517.1, WP_068715852.1, WP_068715186.1, WP_068712152.1, WP_068712149.1, WP_068712153.1, WP_068711687.1, WP_068712057.1, WP_082712333.1, WP_068711479.1, WP_068712143.1

Subsystem: Cell Envelope Biosynthesis